Organism: Rattus norvegicus (translated from human by orthology)
Evidence: text mining, prediction, high-throughput screens or automatic expansion of pathway diagrams; not curated as such by hand

Text-mined or predicted regulation:
E2f4 regulates transcription of [this gene product] [HTRIdb, PAZAR, DoRothEA confidence D; PMID 17531812]
Fos (Protein c-Fos) regulates transcription of [this gene product] [ENCODE-proximal, PAZAR, DoRothEA confidence D; PMID 20139302]
Transcription factors without a cited paper, each regulates transcription of [this gene product]: A0A8I5ZMQ8, A6KC47, Egr1, Ets1, Tfap2c [PAZAR, DoRothEA confidence D]; Cebpz [ReMap, DoRothEA confidence D]; Irf3 [HOCOMOCO, ReMap, DoRothEA confidence C]; Sp1 [ENCODE-proximal]; Zfp263 [ARACNe-GTEx, PAZAR, DoRothEA confidence D]

Target: Znf574
Identifier: Q504L7
Protein name: Zinc finger protein 574